Organism: Schrenkiella parvula
Source: MapMan bin assignment (PLAZA 5.0)

Arginine decarboxylase (2):
Sp7g32490, Sp3g29770

Agmatine iminohydrolase (1):
Sp6g34780

N-carbamoylputrescine amidohydrolase (1):
Sp4g10240

MapMan bin: Polyamine metabolism > putrescine biosynthesis > plastidial/nuclear pathway
Identifier: 8.1.1
Parent bin: Polyamine metabolism > putrescine biosynthesis
Child terms with annotated genes: Polyamine metabolism > putrescine biosynthesis > plastidial/nuclear pathway > arginine decarboxylase (2); Polyamine metabolism > putrescine biosynthesis > plastidial/nuclear pathway > agmatine iminohydrolase (1); Polyamine metabolism > putrescine biosynthesis > plastidial/nuclear pathway > N-carbamoylputrescine amidohydrolase (1)
